Organism: Sphingomonas ginkgonis. Proteins placed by automatic annotation (unreviewed entries).

Sub-pathway: (S)-tetrahydrodipicolinate from L-aspartate
Step 1 of 4: aspartate kinase (EC 2.7.2.4). Genes: HMF7854_04110 (A0A429VDU6)
  L-aspartate + ATP = 4-phospho-L-aspartate + ADP [RHEA:23776]
Step 2 of 4: aspartate-semialdehyde dehydrogenase (EC 1.2.1.11). Genes: asd (HMF7854_07865, A0A3R9Y5V8)
  L-aspartate 4-semialdehyde + phosphate + NADP(+) = 4-phospho-L-aspartate + NADPH + H(+) [RHEA:24284]
Step 3 of 4: 4-hydroxy-tetrahydrodipicolinate synthase (EC 4.3.3.7). Genes: dapA (HMF7854_10365, A0A3R9WQS2)
  L-aspartate 4-semialdehyde + pyruvate = (2S,4S)-4-hydroxy-2,3,4,5-tetrahydrodipicolinate + H2O + H(+) [RHEA:34171]
Step 4 of 4: 4-hydroxy-tetrahydrodipicolinate reductase (EC 1.17.1.8). Genes: dapB (HMF7854_13620, A0A3R9YNV4)
  (S)-2,3,4,5-tetrahydrodipicolinate + NADP(+) + H2O = (2S,4S)-4-hydroxy-2,3,4,5-tetrahydrodipicolinate + NADPH + H(+) [RHEA:35331]
  (S)-2,3,4,5-tetrahydrodipicolinate + NAD(+) + H2O = (2S,4S)-4-hydroxy-2,3,4,5-tetrahydrodipicolinate + NADH + H(+) [RHEA:35323]

Sub-pathway: LL-2,6-diaminopimelate from (S)-tetrahydrodipicolinate (succinylase route)
Step 1 of 3: 2,3,4,5-tetrahydropyridine-2,6-dicarboxylate N-succinyltransferase (EC 2.3.1.117). Genes: dapD (HMF7854_01480, A0A3R9YKK4)
  (S)-2,3,4,5-tetrahydrodipicolinate + succinyl-CoA + H2O = (S)-2-succinylamino-6-oxoheptanedioate + CoA [RHEA:17325]
Step 3 of 3: succinyl-diaminopimelate desuccinylase (EC 3.5.1.18). Genes: dapE (HMF7854_12775, A0A3R9X908)
  N-succinyl-(2S,6S)-2,6-diaminopimelate + H2O = (2S,6S)-2,6-diaminopimelate + succinate [RHEA:22608]

Sub-pathway: DL-2,6-diaminopimelate from LL-2,6-diaminopimelate
Step 1 of 1: diaminopimelate epimerase (EC 5.1.1.7). Genes: dapF (HMF7854_07815, A0A3R9WSK0)
  (2S,6S)-2,6-diaminopimelate = meso-2,6-diaminopimelate [RHEA:15393]

Sub-pathway: L-lysine from DL-2,6-diaminopimelate
Step 1 of 1: diaminopimelate decarboxylase (EC 4.1.1.20). Genes: lysA (HMF7854_01330, A0A429V6T6)
  meso-2,6-diaminopimelate + H(+) = L-lysine + CO2 [RHEA:15101]

Pathway: L-lysine biosynthesis via DAP pathway (amino-acid biosynthesis) in Sphingomonas ginkgonis.
